Pathway: Chlorocyclohexane and chlorobenzene degradation - Microbacterium aurugineum
KEGG pathway maug00361
Organism: Microbacterium aurugineum (Prokaryotes > Bacteria > Actinomycetota > Microbacterium)
The steps and any description are KEGG's general ones. This genome's genes are matched to them by orthology.
Class: Metabolism > Xenobiotics biodegradation and metabolism

[Reactions]
Chloroacetic acid => Glycolate. Chloroacetic acid + H2O <=> Glycolate + Hydrochloric acid (R05287, EC 3.8.1.2, 3.8.1.3). Catalysed by 2-haloacid dehalogenase: KV397_02555; haloacetate dehalogenase: KV397_15915.
